acyl-CoA hydrolysis

Organism: Calotropis gigantea
Source: CgiganteaCyc enzyme list, placed on PMN pathways by enzyme name (computationally predicted pathway/genome database)

Identifier: PWY-5148
Synonyms: acyl-CoA thioesterase pathway
Pathway class: Fatty Acid and Lipid Biosynthesis
Evidence in the reference record: experimental

Summary (from the reference record of this pathway):
Acyl-CoA thioesterase hydrolyzes fatty acyl-CoAs to free fatty acids. In eukaryotes, the enzyme activity has been detected in the cytosol, ER, mitochondrion and peroxisome. In prokaryotes, the enzymes activity is localized in the periplasm and cytosol. The physiological roles of acyl-CoA thioesterase remain unclear. Works in animal and yeast shed some preliminary clue about the involvement of the enzyme in fatty acid oxidation. ACH2 is the first cloned plant acyl-CoA thioesterase[PMID 14660652]. The gene is highly expressed in mature tissues rather than in germinating seedlings where fatty acid beta-oxidation predominantly occurs. It indicates the role of ACH2 is not linked to fatty acid oxidation.

Steps:
1. a 2,3,4-saturated fatty acyl CoA + H2O => a 2,3,4-saturated fatty acid + coenzyme A + H+ (EC 3.1.2.20; THIOESTER-RXN; location: periplasm (sensu Gram-negative Bacteria), cytosol)
   enzyme: acyl-CoA thioesterase, encoded by CAL_G012928, CAL_G009569, CAL_G006280, CAL_G004217, CAL_G006239

Genes (5): CAL_G012928, CAL_G009569, CAL_G006280, CAL_G004217, CAL_G006239
